Pathway: Cysteine and methionine metabolism - Thermanaerovibrio acidaminovorans
KEGG pathway tai00270
Organism: Thermanaerovibrio acidaminovorans (Prokaryotes > Bacteria > Synergistota > Thermanaerovibrio)
Derived from the reference map by orthology, which does not show that the pathway is active here.
Class: Metabolism > Amino acid metabolism

Cysteine and methionine are sulfur-containing amino acids. Cysteine is synthesized from serine through different pathways in different organism groups. In bacteria and plants, cysteine is converted from serine (via acetylserine) by transfer of hydrogen sulfide. In animals, methionine-derived homocysteine is used as sulfur source and its condensation product with serine (cystathionine) is converted to cysteine. Cysteine is metabolized to pyruvate in multiple routes. Methionine is an essential amino acid, which animals cannot synthesize. In bacteria and plants, methionine is synthesized from aspartate. S-Adenosylmethionine (SAM), synthesized from methionine and ATP, is a methyl group donor in many important transfer reactions including DNA methylation for regulation of gene expression. SAM may also be used to regenerate methionine in the methionine salvage pathway.

Cysteine biosynthesis, serine => cysteine (module M00021, complete in this genome)
(1) L-Serine <=> O-Acetyl-L-serine. L-Serine + Acetyl-CoA <=> O-Acetyl-L-serine + CoA (R00586, EC 2.3.1.30). Catalysed by serine O-acetyltransferase: Taci_1733.
(2) O-Acetyl-L-serine + Hydrogen sulfide => L-Cysteine. O-Acetyl-L-serine + Hydrogen sulfide <=> L-Cysteine + Acetate (R00897, EC 2.5.1.47). Catalysed by cysteine synthase: Taci_1734.

Methionine biosynthesis, aspartate => homoserine => methionine (module M00017, partly present)
(1) L-Aspartate => 4-Phospho-L-aspartate. ATP + L-Aspartate <=> ADP + 4-Phospho-L-aspartate (R00480, EC 2.7.2.4). Catalysed by aspartate kinase: Taci_1239.
(2) 4-Phospho-L-aspartate => L-Aspartate 4-semialdehyde. L-Aspartate 4-semialdehyde + Orthophosphate + NADP+ <=> 4-Phospho-L-aspartate + NADPH + H+ (R02291, EC 1.2.1.11). Catalysed by aspartate-semialdehyde dehydrogenase: Taci_1238.
(3) L-Aspartate 4-semialdehyde <=> L-Homoserine. L-Homoserine + NAD+ <=> L-Aspartate 4-semialdehyde + NADH + H+ (R01773, EC 1.1.1.3). Catalysed by homoserine dehydrogenase: Taci_0506. Alternatively: L-Homoserine + NADP+ <=> L-Aspartate 4-semialdehyde + NADPH + H+ (R01775, EC 1.1.1.3). Catalysed by homoserine dehydrogenase: Taci_0506.
(4) L-Homoserine <=> O-Succinyl-L-homoserine. Succinyl-CoA + L-Homoserine <=> CoA + O-Succinyl-L-homoserine (R01777, EC 2.3.1.46). Catalysed by homoserine O-acetyltransferase/O-succinyltransferase: Taci_1505.
(5) O-Succinyl-L-homoserine => L-Cystathionine. Reaction R03260. No gene is listed for this step.
(6) From the product of step 3: L-Homoserine => O-Phospho-L-homoserine. ATP + L-Homoserine <=> ADP + O-Phospho-L-homoserine (R01771, EC 2.7.1.39). Catalysed by homoserine kinase: Taci_1240.
(7) O-Phospho-L-homoserine => L-Cystathionine. Reaction R13363. No gene is listed for this step.
(8) L-Cystathionine => L-Homocysteine. L-Cystathionine + H2O <=> L-Homocysteine + Ammonia + Pyruvate (R01286, EC 4.4.1.13). Catalysed by cysteine-S-conjugate beta-lyase: Taci_1423.
(9) L-Homocysteine => L-Methionine. 5-Methyltetrahydrofolate + L-Homocysteine <=> Tetrahydrofolate + L-Methionine (R00946, EC 2.1.1.13). Catalysed by 5-methyltetrahydrofolate--homocysteine methyltransferase: Taci_0141.

Methionine degradation (module M00035, partly present)
(1) L-Methionine => S-Adenosyl-L-methionine. Orthophosphate + Diphosphate + S-Adenosyl-L-methionine <=> ATP + L-Methionine + H2O (R00177, EC 2.5.1.6). Catalysed by S-adenosylmethionine synthetase: Taci_0660.
(2) S-Adenosyl-L-methionine => S-Adenosyl-L-homocysteine. S-Adenosyl-L-methionine + DNA cytosine <=> S-Adenosyl-L-homocysteine + 5-Methylcytosine in DNA (R04858, EC 2.1.1.37). Catalysed by DNA (cytosine-5)-methyltransferase 1: Taci_0961.
(3) S-Adenosyl-L-homocysteine => L-Homocysteine. S-Adenosyl-L-homocysteine + H2O <=> Adenosine + L-Homocysteine (R00192, EC 3.13.2.1). Catalysed by adenosylhomocysteinase: Taci_1035.
(4) L-Serine + L-Homocysteine => L-Cystathionine. Reaction R01290. No gene is listed for this step.

Further reactions
S-Adenosyl-L-methionine => S-Adenosylmethioninamine. S-Adenosyl-L-methionine + H+ <=> S-Adenosylmethioninamine + CO2 (R00178, EC 4.1.1.50). Catalysed by S-adenosylmethionine decarboxylase: Taci_0737.
S-Adenosylmethioninamine => 5'-Methylthioadenosine. S-Adenosylmethioninamine + Putrescine <=> 5'-Methylthioadenosine + Spermidine (R01920, EC 2.5.1.16). Catalysed by spermidine synthase: Taci_0060.
5'-Methylthioadenosine => S-Methyl-5-thio-D-ribose 1-phosphate. 5'-Methylthioadenosine + Orthophosphate <=> Adenine + S-Methyl-5-thio-D-ribose 1-phosphate (R01402, EC 2.4.2.28). Catalysed by purine-nucleoside/S-methyl-5'-thioadenosine phosphorylase / adenosine deaminase: Taci_0948.
S-Methyl-5-thio-D-ribose 1-phosphate <=> S-Methyl-5-thio-D-ribulose 1-phosphate (R04420, EC 5.3.1.23). Catalysed by methylthioribose-1-phosphate isomerase: Taci_1036.
Methanethiol => L-Methionine. O-Acetyl-L-homoserine + Methanethiol <=> L-Methionine + Acetate (R00651, EC 2.5.1.49). Catalysed by O-acetylhomoserine (thiol)-lyase: Taci_1506.
5'-Methylthioadenosine => 5'-S-Methyl-5'-thioinosine. 5'-Methylthioadenosine + H2O <=> 5'-S-Methyl-5'-thioinosine + Ammonia (R09660, EC 3.5.4.31). Catalysed by 5-methylthioadenosine/S-adenosylhomocysteine deaminase: Taci_1034.
S-Inosyl-L-homocysteine => S-Adenosyl-L-homocysteine. S-Adenosyl-L-homocysteine + H2O <=> S-Inosyl-L-homocysteine + Ammonia (R00193, EC 3.5.4.28). Catalysed by 5-methylthioadenosine/S-adenosylhomocysteine deaminase: Taci_1034.
L-Homoserine => O-Acetyl-L-homoserine. Acetyl-CoA + L-Homoserine <=> CoA + O-Acetyl-L-homoserine (R01776, EC 2.3.1.31). Catalysed by homoserine O-acetyltransferase/O-succinyltransferase: Taci_1505.
O-Acetyl-L-homoserine => L-Homocysteine. O-Acetyl-L-homoserine + Hydrogen sulfide <=> L-Homocysteine + Acetate (R01287, EC 2.5.1.49). Catalysed by O-acetylhomoserine (thiol)-lyase: Taci_1506.
O-Acetyl-L-homoserine => L-Homocysteine. O-Acetyl-L-homoserine + Thiosulfate + Thioredoxin + H+ <=> L-Homocysteine + Sulfite + Thioredoxin disulfide + Acetate (R02026). Catalysed by O-acetylhomoserine (thiol)-lyase: Taci_1506.
2-Oxobutanoate <=> (S)-2-Aminobutanoate. (S)-2-Aminobutanoate + 2-Oxoglutarate <=> 2-Oxobutanoate + L-Glutamate (R10991, EC 2.6.1.42). Catalysed by branched-chain amino acid aminotransferase: Taci_0257, Taci_1615.
L-Cysteine <=> Pyruvate. L-Cysteine + H2O <=> Hydrogen sulfide + Pyruvate + Ammonia (R00782, EC 4.4.1.13). Catalysed by cysteine-S-conjugate beta-lyase: Taci_1423.
3-Sulfino-L-alanine => 3-Sulfinylpyruvate. 3-Sulfino-L-alanine + 2-Oxoglutarate <=> 3-Sulfinylpyruvate + L-Glutamate (R02619, EC 2.6.1.1). Catalysed by aspartate aminotransferase: Taci_0746.
Mercaptopyruvate => Pyruvate. Mercaptopyruvate + Thioredoxin <=> Hydrogen sulfide + Pyruvate + Thioredoxin disulfide (R03105, EC 2.8.1.2). Catalysed by thiosulfate/3-mercaptopyruvate sulfurtransferase: Taci_1275.
L-Cysteine <=> Mercaptopyruvate. L-Cysteine + 2-Oxoglutarate <=> Mercaptopyruvate + Glutamate (R00896, EC 2.6.1.1). Catalysed by aspartate aminotransferase: Taci_0746.
L-Cysteate <=> 3-Sulfopyruvate. L-Cysteate + 2-Oxoglutarate <=> 3-Sulfopyruvate + L-Glutamate (R02433, EC 2.6.1.1). Catalysed by aspartate aminotransferase: Taci_0746.
L-Cystine => Thiocysteine. L-Cystine + H2O <=> Pyruvate + Ammonia + Thiocysteine (R02408, EC 4.4.1.13). Catalysed by cysteine-S-conjugate beta-lyase: Taci_1423.
L-Serine => Dehydroalanine. L-Serine <=> Dehydroalanine + H2O (R00590, EC 4.3.1.17). Catalysed by L-serine dehydratase: Taci_0266, Taci_0267, Taci_1548.
O-Phospho-L-serine => L-Cysteine. O-Phospho-L-serine + Hydrogen sulfide <=> L-Cysteine + Orthophosphate (R07274, EC 2.5.1.47). Catalysed by cysteine synthase: Taci_1734.

Modules complete in this genome
Cysteine biosynthesis, serine => cysteine (M00021)
